Chromatin organisation > nucleosome remodeling > ALC1 chromatin remodeling complex > ATPase component ALC1
Brassica oleracea, MapMan bin assignment (PLAZA 5.0)

Identifier: 12.4.5.1
Parent bin: Chromatin organisation > nucleosome remodeling > ALC1 chromatin remodeling complex

Genes assigned to this bin (1):
- BolC4t22225H
